Organism: Bacteroides ovatus. Proteins placed by automatic annotation (unreviewed entries).

Member: dTDP-4-dehydrorhamnose 3,5-epimerase (EC 5.1.3.13). Genes: rfbC (DW206_04875, A0A139L2E2), rfbC (F3D66_30160, A0A413V887)
  dTDP-4-dehydro-6-deoxy-alpha-D-glucose = dTDP-4-dehydro-beta-L-rhamnose [RHEA:16969]
Member: dTDP-4-dehydrorhamnose reductase (EC 1.1.1.133). Genes: F3D66_26065 (A0A5M5D3T4), rfbD (F3D66_01390, A0A5M5E380), rfbD (F3D66_30155, A0A5M5EN53)
  dTDP-beta-L-rhamnose + NADP(+) = dTDP-4-dehydro-beta-L-rhamnose + NADPH + H(+) [RHEA:21796]

Pathway: dTDP-L-rhamnose biosynthesis (carbohydrate biosynthesis) in Bacteroides ovatus.
